A KEGG organism pathway
Organism: Desulfomicrobium baculatum (Prokaryotes > Bacteria > Thermodesulfobacteriota > Desulfomicrobium)
Projected from a reference pathway through KEGG orthologs, so not all of it need apply to this organism.

## Reactions
* L-Tyrosine => L-Tyrosyl-tRNA(Tyr). ATP + L-Tyrosine + tRNA(Tyr) <=> AMP + Diphosphate + L-Tyrosyl-tRNA(Tyr) (R02918, EC 6.1.1.1). Catalysed by tyrosyl-tRNA synthetase: Dbac_3373.
* L-Alanine => L-Alanyl-tRNA. ATP + L-Alanine + tRNA(Ala) <=> AMP + Diphosphate + L-Alanyl-tRNA (R03038, EC 6.1.1.7). Catalysed by alanyl-tRNA synthetase: Dbac_3181.
* L-Arginine => L-Arginyl-tRNA(Arg). ATP + L-Arginine + tRNA(Arg) <=> AMP + Diphosphate + L-Arginyl-tRNA(Arg) (R03646, EC 6.1.1.19). Catalysed by arginyl-tRNA synthetase: Dbac_1607.
* L-Asparagine => L-Asparaginyl-tRNA(Asn). ATP + L-Asparagine + tRNA(Asn) <=> AMP + Diphosphate + L-Asparaginyl-tRNA(Asn) (R03648, EC 6.1.1.22). Catalysed by asparaginyl-tRNA synthetase: Dbac_0260.
* L-Asparaginyl-tRNA(Asn) => L-Aspartyl-tRNA(Asn). L-Asparaginyl-tRNA(Asn) + L-Glutamate + Orthophosphate + ADP <=> L-Aspartyl-tRNA(Asn) + L-Glutamine + ATP + H2O (R04212, EC 6.3.5.6). Catalysed by aspartyl-tRNA(Asn)/glutamyl-tRNA(Gln) amidotransferase subunit A: Dbac_2896; aspartyl-tRNA(Asn)/glutamyl-tRNA(Gln) amidotransferase subunit B: Dbac_0297; aspartyl-tRNA(Asn)/glutamyl-tRNA(Gln) amidotransferase subunit C: Dbac_2895.
* L-Cysteine => L-Cysteinyl-tRNA(Cys). ATP + L-Cysteine + tRNA(Cys) <=> AMP + Diphosphate + L-Cysteinyl-tRNA(Cys) (R03650, EC 6.1.1.16). Catalysed by cysteinyl-tRNA synthetase: Dbac_1952.
* L-Glutamate => L-Glutamyl-tRNA(Gln). ATP + L-Glutamate + tRNA(Gln) <=> AMP + Diphosphate + L-Glutamyl-tRNA(Gln) (R03651, EC 6.1.1.24). Catalysed by nondiscriminating glutamyl-tRNA synthetase: Dbac_1951.
* L-Glutamine => Glutaminyl-tRNA. ATP + L-Glutamine + tRNA(Gln) <=> AMP + Diphosphate + Glutaminyl-tRNA (R03652, EC 6.1.1.18). Catalysed by glutaminyl-tRNA synthetase: Dbac_0536.
* Glutaminyl-tRNA => L-Glutamyl-tRNA(Gln). Glutaminyl-tRNA + L-Glutamate + Orthophosphate + ADP <=> L-Glutamyl-tRNA(Gln) + L-Glutamine + ATP + H2O (R03905, EC 6.3.5.7). Catalysed by aspartyl-tRNA(Asn)/glutamyl-tRNA(Gln) amidotransferase subunit A: Dbac_2896; aspartyl-tRNA(Asn)/glutamyl-tRNA(Gln) amidotransferase subunit B: Dbac_0297; aspartyl-tRNA(Asn)/glutamyl-tRNA(Gln) amidotransferase subunit C: Dbac_2895.
* Glycine => Glycyl-tRNA(Gly). ATP + Glycine + tRNA(Gly) <=> AMP + Diphosphate + Glycyl-tRNA(Gly) (R03654, EC 6.1.1.14). Catalysed by glycyl-tRNA synthetase alpha chain: Dbac_0992; glycyl-tRNA synthetase beta chain: Dbac_0993.
* L-Histidine => L-Histidyl-tRNA(His). ATP + L-Histidine + tRNA(His) <=> AMP + Diphosphate + L-Histidyl-tRNA(His) (R03655, EC 6.1.1.21). Catalysed by histidyl-tRNA synthetase: Dbac_2838.
* L-Isoleucine => L-Isoleucyl-tRNA(Ile). ATP + L-Isoleucine + tRNA(Ile) <=> AMP + Diphosphate + L-Isoleucyl-tRNA(Ile) (R03656, EC 6.1.1.5). Catalysed by isoleucyl-tRNA synthetase: Dbac_0488.
* L-Leucine => L-Leucyl-tRNA. ATP + L-Leucine + tRNA(Leu) <=> AMP + Diphosphate + L-Leucyl-tRNA (R03657, EC 6.1.1.4). Catalysed by leucyl-tRNA synthetase: Dbac_0057.
* L-Lysine => L-Lysyl-tRNA. ATP + L-Lysine + tRNA(Lys) <=> AMP + Diphosphate + L-Lysyl-tRNA (R03658, EC 6.1.1.6). Catalysed by lysyl-tRNA synthetase, class II: Dbac_3384.
* L-Methionine => L-Methionyl-tRNA. ATP + L-Methionine + tRNA(Met) <=> AMP + Diphosphate + L-Methionyl-tRNA (R03659, EC 6.1.1.10). Catalysed by methionyl-tRNA synthetase: Dbac_3184.
* L-Methionyl-tRNA + 10-Formyltetrahydrofolate <=> Tetrahydrofolate + N-Formylmethionyl-tRNA (R03940, EC 2.1.2.9). Catalysed by methionyl-tRNA formyltransferase: Dbac_2841.
* L-Phenylalanine => L-Phenylalanyl-tRNA(Phe). ATP + L-Phenylalanine + tRNA(Phe) <=> AMP + Diphosphate + L-Phenylalanyl-tRNA(Phe) (R03660, EC 6.1.1.20). Catalysed by phenylalanyl-tRNA synthetase alpha chain: Dbac_2993; phenylalanyl-tRNA synthetase beta chain: Dbac_2992.
* L-Proline => L-Prolyl-tRNA(Pro). ATP + L-Proline + tRNA(Pro) <=> AMP + Diphosphate + L-Prolyl-tRNA(Pro) (R03661, EC 6.1.1.15). Catalysed by prolyl-tRNA synthetase: Dbac_0938.
* L-Serine => L-Seryl-tRNA(Ser). ATP + L-Serine + tRNA(Ser) <=> AMP + Diphosphate + L-Seryl-tRNA(Ser) (R03662, EC 6.1.1.11). Catalysed by seryl-tRNA synthetase: Dbac_2626.
* L-Threonine => L-Threonyl-tRNA(Thr). ATP + L-Threonine + tRNA(Thr) <=> AMP + Diphosphate + L-Threonyl-tRNA(Thr) (R03663, EC 6.1.1.3). Catalysed by threonyl-tRNA synthetase: Dbac_2997.
* L-Tryptophan => L-Tryptophanyl-tRNA(Trp). ATP + L-Tryptophan + tRNA(Trp) <=> AMP + Diphosphate + L-Tryptophanyl-tRNA(Trp) (R03664, EC 6.1.1.2). Catalysed by tryptophanyl-tRNA synthetase: Dbac_1230.
* L-Valine => L-Valyl-tRNA(Val). ATP + L-Valine + tRNA(Val) <=> AMP + Diphosphate + L-Valyl-tRNA(Val) (R03665, EC 6.1.1.9). Catalysed by valyl-tRNA synthetase: Dbac_2450.
* L-Aspartate => L-Aspartyl-tRNA(Asp). tRNA(Asp) + L-Aspartate + ATP <=> L-Aspartyl-tRNA(Asp) + Diphosphate + AMP (R05577, EC 6.1.1.12). Catalysed by aspartyl-tRNA synthetase: Dbac_2839.
* L-Glutamate => L-Glutamyl-tRNA(Glu). tRNA(Glu) + L-Glutamate + ATP <=> L-Glutamyl-tRNA(Glu) + Diphosphate + AMP (R05578, EC 6.1.1.17, 6.1.1.24). Catalysed by glutamyl-tRNA synthetase: Dbac_0075, Dbac_3450; nondiscriminating glutamyl-tRNA synthetase: Dbac_1951.
* L-Serine => L-Seryl-tRNA(Sec). ATP + L-Serine + tRNA(Sec) <=> AMP + Diphosphate + L-Seryl-tRNA(Sec) (R08218, EC 6.1.1.11). Catalysed by seryl-tRNA synthetase: Dbac_2626.
* L-Seryl-tRNA(Sec) => L-Selenocysteinyl-tRNA(Sec). L-Seryl-tRNA(Sec) + Selenophosphoric acid <=> L-Selenocysteinyl-tRNA(Sec) + Orthophosphate (R08219, EC 2.9.1.1). Catalysed by L-seryl-tRNA(Ser) seleniumtransferase: Dbac_0506.

## Other genes on the map
* Dbac_R0022: tRNA-Ala [K14218]
* Dbac_R0062: tRNA-Ala [K14218]
* Dbac_R0013: tRNA-Ala [K14218]
* Dbac_R0004: tRNA-Ala [K14218]
* Dbac_R0021: tRNA-Arg [K14219]
* Dbac_R0034: tRNA-Arg [K14219]
* Dbac_R0031: tRNA-Arg [K14219]
* Dbac_R0033: tRNA-Arg [K14219]
* Dbac_R0024: tRNA-Arg [K14219]
* Dbac_R0059: tRNA-Arg [K14219]
* Dbac_R0070: tRNA-Asn [K14220]
* Dbac_R0071: tRNA-Asn [K14220]
* Dbac_R0036: tRNA-Asp [K14221]
* Dbac_R0037: tRNA-Asp [K14221]
* Dbac_R0008: tRNA-Cys [K14222]
* Dbac_R0029: tRNA-Cys [K14222]
* Dbac_R0023: tRNA-Gln [K14223]
* Dbac_R0046: tRNA-Gln [K14223]
* Dbac_R0053: tRNA-Gln [K14223]
* Dbac_R0051: tRNA-Glu [K14224]
* Dbac_R0047: tRNA-Glu [K14224]
* Dbac_R0052: tRNA-Glu [K14224]
* Dbac_R0054: tRNA-Glu [K14224]
* Dbac_R0006: tRNA-Gly [K14225]
* Dbac_R0007: tRNA-Gly [K14225]
* Dbac_R0030: tRNA-Gly [K14225]
* Dbac_R0009: tRNA-Gly [K14225]
* Dbac_R0048: tRNA-Gly [K14225]
* Dbac_R0028: tRNA-Gly [K14225]
* Dbac_R0056: tRNA-Gly [K14225]
* Dbac_R0039: tRNA-His [K14226]
* Dbac_R0040: tRNA-His [K14226]
* Dbac_R0012: tRNA-Ile [K14227]
* Dbac_R0041: tRNA-Leu [K14228]
* Dbac_R0049: tRNA-Leu [K14228]
* Dbac_R0005: tRNA-Leu [K14228]
* Dbac_R0064: tRNA-Leu [K14228]
* Dbac_R0025: tRNA-Leu [K14228]
* Dbac_R0027: tRNA-Lys [K14229]
* Dbac_R0044: tRNA-Lys [K14229]
* Dbac_R0050: tRNA-Lys [K14229]
* Dbac_R0043: tRNA-Met [K14230]
* Dbac_R0066: tRNA-Met [K14230]
* Dbac_R0026: tRNA-Met [K14230]
* Dbac_R0060: tRNA-Phe [K14231]
* Dbac_R0061: tRNA-Phe [K14231]
* Dbac_R0002: tRNA-Pro [K14232]
* Dbac_R0045: tRNA-Pro [K14232]
* Dbac_R0018: tRNA-Pro [K14232]
* Dbac_R0068: tRNA-Ser [K14233]
* Dbac_R0069: tRNA-Ser [K14233]
* Dbac_R0017: tRNA-Ser [K14233]
* Dbac_R0003: tRNA-Ser [K14233]
* Dbac_R0001: tRNA-Thr [K14234]
* Dbac_R0020: tRNA-Thr [K14234]
* Dbac_R0058: tRNA-Thr [K14234]
* Dbac_R0055: tRNA-Trp [K14235]
* Dbac_R0019: tRNA-Tyr [K14236]
* Dbac_R0057: tRNA-Tyr [K14236]
* Dbac_R0065: tRNA-Val [K14237]
* Dbac_R0035: tRNA-Val [K14237]
* Dbac_R0038: tRNA-Val [K14237]
* Dbac_R0063: tRNA-Val [K14237]
* Dbac_R0010: tRNA-Sec [K14238]

Name of this pathway: Aminoacyl-tRNA biosynthesis - Desulfomicrobium baculatum
KEGG pathway dba00970
Class: Genetic Information Processing > Translation
